Glutathione biosynthesis in Hymenochirus curtipes

Class: Sulfur metabolism. Proteins placed by automatic annotation (unreviewed entries).

Sub-pathway: glutathione from L-cysteine and L-glutamate
Step 1 of 2: glutamate--cysteine ligase (EC 6.3.2.2). Genes: G5E115
  L-cysteine + L-glutamate + ATP = gamma-L-glutamyl-L-cysteine + ADP + phosphate + H(+) [RHEA:13285]
